Pathway: Folate transport and metabolism - Halosimplex pelagicum
KEGG pathway hpel04981
Organism: Halosimplex pelagicum (Prokaryotes > Archaea > Methanobacteriota > Halosimplex)
The steps and any description are KEGG's general ones. This genome's genes are matched to them by orthology.
Class: Organismal Systems > Digestive system

## Genes
* HZS54_13975: 5-formyltetrahydrofolate cyclo-ligase [K01934; EC 6.3.3.2]
* HZS54_02895: dihydrofolate reductase [K00287; EC 1.5.1.3]
* HZS54_03995: dihydrofolate reductase [K00287; EC 1.5.1.3]
* HZS54_11970: dihydrofolate reductase [K00287; EC 1.5.1.3]
* HZS54_21860: serine hydroxymethyltransferase [K00600; EC 2.1.2.1]
* thyA (HZS54_02890): thymidylate synthase [K00560; EC 2.1.1.45]
* thyA (HZS54_11070): thymidylate synthase [K00560; EC 2.1.1.45]
